EMBL GEMs Nocardia cummidelens NBRC 100378: Tyrosine metabolism
Organism: Nocardia cummidelens NBRC 100378
7 reactions and 8 genes.
The model file names no subsystems; reactions are grouped by the subsystem or pathway that their identifiers have in BiGG, VMH, KEGG or MetaCyc, so a group may be only a fragment of its pathway.

reaction | equation | compartment | EC | gene rule | PMID
34HPPOR: 4 Hydroxyphenylpyruvateoxygen oxidoreductase | 3-(4-Hydroxyphenyl)pyruvate + O2 => CO2 + Homogentisate | cytosol | 1.13.11.27 | WP_063003996.1 | -
HGNTOR: Homogentisateoxygen 1 2 oxidoreductase  decyclizing | O2 + Homogentisate => H+ + 4 Maleylacetoacetate | cytosol | 1.13.11.5 | WP_063004117.1 | -
MACACI: Maleylacetoacetate isomerase | 4 Maleylacetoacetate => 4 Fumarylacetoacetate | cytosol | 5.2.1.2 | - | -
FUMAC: Fumarylacetoacetase | H2O + 4 Fumarylacetoacetate => Acetoacetate + Fumarate + H+ | cytosol | 3.7.1.2 | WP_063003194.1 or WP_063004127.1 | -
5CM2HMUDI: 5 carboxymethyl 2 hydroxymuconate delta isomerase | 5-Carboxymethyl-2-hydroxymuconate => 5-Carboxy-2-oxohept-3-enedioate | cytosol | 5.3.3.10 | - | -
HHDDI: 2-hydroxyhepta-2,4-diene-1,7-dioate isomerase | 2-Hydroxyhepta-2-4-dienedioate <=> 2-Oxohept-3-ene-1,7-dioate | cytosol | - | WP_063005826.1 | -
OHEDH: 2-oxo-hept-3-ene-1,7-dioate hydratase | H2O + 2-Oxohept-3-ene-1,7-dioate => 2,4-Dihydroxyhept-2-enedioate | cytosol | 4.2.1.- | OHS03_RS30585 [WP_056818926_1] or WP_063003657.1 or WP_063006505.1 | -